7,8-dihydroneopterin triphosphate biosynthesis in Paractinoplanes atraurantiacus

Class: Cofactor biosynthesis. Proteins placed by automatic annotation (unreviewed entries).

Sub-pathway: 7,8-dihydroneopterin triphosphate from GTP
Step 1 of 1: GTP cyclohydrolase I (EC 3.5.4.16). Genes: SAMN05421748_101196 (A0A285EZ44)
  GTP + H2O = 7,8-dihydroneopterin 3'-triphosphate + formate + H(+) [RHEA:17473]
